A KEGG organism pathway
Organism: Leptonychotes weddellii (Weddell seal) (Eukaryotes > Animals > Mammals > Carnivora)
The steps and any description are KEGG's general ones. This genome's genes are matched to them by orthology.

## Reactions
  Riboflavin => FMN. ATP + Riboflavin <=> ADP + FMN (R00549, EC 2.7.1.26). Catalysed by riboflavin kinase: RFK (102743879).
  FMN => FAD. ATP + FMN <=> Diphosphate + FAD (R00161, EC 2.7.7.2). Catalysed by FAD synthetase: FLAD1 (102738092).
  FMN => Riboflavin. FMN + H2O <=> Riboflavin + Orthophosphate (R00548, EC 3.1.3.2). Catalysed by tartrate-resistant acid phosphatase type 5: ACP5 (102745696); low molecular weight phosphotyrosine protein phosphatase: ACP1 (102746192); lysosomal acid phosphatase: ACP2 (102738545).
  Riboflavin => Reduced riboflavin. Reduced riboflavin + NADP+ <=> Riboflavin + NADPH + H+ (R05707, EC 1.5.1.30). Catalysed by biliverdin reductase / flavin reductase: BLVRB (102749984).
  FAD => FMN. FAD + H2O <=> AMP + FMN (R00160, EC 3.6.1.9). Catalysed by ectonucleotide pyrophosphatase/phosphodiesterase family member 1/3: ENPP3 (102749075), ENPP1 (102749380).
  FAD => FADH2. FAD + NADPH + H+ <=> FADH2 + NADP+ (R09520, EC 1.5.1.30). Catalysed by biliverdin reductase / flavin reductase: BLVRB.

Name of this pathway: Riboflavin metabolism - Leptonychotes weddellii (Weddell seal)
KEGG pathway lww00740
Class: Metabolism > Metabolism of cofactors and vitamins
